Aradu.NTN47 targets
Arachis duranensis, PlantRegMap

Method: promoter scan with the factor's binding motif, no further support

Genes with the motif in their promoter (707):
Aradu.01IYU, Aradu.02CFW, Aradu.02NZN, Aradu.033W0, Aradu.039A1, Aradu.03ZU2, Aradu.05LIY, Aradu.06GIQ, Aradu.07384, Aradu.07VTE, Aradu.08UAJ, Aradu.097K8, Aradu.0GA7N, Aradu.0GB26, Aradu.0L0FQ, Aradu.0LB5P, Aradu.0Q3CR, Aradu.0RF5Z, Aradu.0S6LE, Aradu.0V53F, Aradu.0W3IT, Aradu.104Z2, Aradu.10JS7, Aradu.132XZ, Aradu.134RU,
Aradu.14DW0, Aradu.14HR7, Aradu.15BWA, Aradu.15QQT, Aradu.16YW2, Aradu.17JBY, Aradu.17W6W, Aradu.17ZWJ, Aradu.1C345, Aradu.1ED5Z, Aradu.1G0GY, Aradu.1IB0M, Aradu.1J279, Aradu.1L1P8, Aradu.1L75J, Aradu.1R3I6, Aradu.1S9TS, Aradu.1X3CT, Aradu.1X84T, Aradu.1Y3FC, Aradu.1YP1S, Aradu.21F3C, Aradu.21Y0T, Aradu.220N3, Aradu.224D3,
Aradu.23179, Aradu.24A4H, Aradu.254QE, Aradu.25KN6, Aradu.25YD7, Aradu.26REA, Aradu.2B55X, Aradu.2B8XJ, Aradu.2BK8J, Aradu.2IG4B, Aradu.2LG7E, Aradu.2M8T2, Aradu.2NW4N, Aradu.2PQ5U, Aradu.2QX0T, Aradu.2S5VQ, Aradu.2X4SQ, Aradu.2YI9N, Aradu.2Z3D9, Aradu.30JS6, Aradu.311TY, Aradu.33MT0, Aradu.33Q41, Aradu.347A2, Aradu.36JFK,
Aradu.37SK5, Aradu.3856H, Aradu.39J25, Aradu.3A52X, Aradu.3C61H, Aradu.3DJ3B, Aradu.3H35A, Aradu.3H35T, Aradu.3KF1I, Aradu.3NA2L, Aradu.3V6M3, Aradu.3V9TC, Aradu.3Y7V6, Aradu.3YY98, Aradu.404XL, Aradu.40VD3, Aradu.43GMM, Aradu.49UJ4, Aradu.4A356, Aradu.4A3GU, Aradu.4B6K6, Aradu.4ET7S, Aradu.4LY04, Aradu.4M7VJ, Aradu.4S1TT,
Aradu.4SC3E, Aradu.4T6AL, Aradu.4TR4G, Aradu.4W8L7, Aradu.4ZJ4A, Aradu.50A3W, Aradu.50RNX, Aradu.513WY, Aradu.52SQW, Aradu.52X7T, Aradu.53LCI, Aradu.542S7, Aradu.54930, Aradu.54FFT, Aradu.5849B, Aradu.595BH, Aradu.59T83, Aradu.5B5MS, Aradu.5C0FV, Aradu.5E9C0, Aradu.5FP7Y, Aradu.5K9IP, Aradu.5M40A, Aradu.5N3RR, Aradu.5NM63,
Aradu.5Q1VY, Aradu.5Q23Z, Aradu.5S7A7, Aradu.5T28Z, Aradu.5ZJ8T, Aradu.60DJV, Aradu.61Y68, Aradu.639LQ, Aradu.63RP0, Aradu.66038, Aradu.6C6CA, Aradu.6L2YS, Aradu.6M72T, Aradu.6PP4L, Aradu.6T93Q, Aradu.6U61V, Aradu.6WC85, Aradu.6X6HU, Aradu.70U4X, Aradu.71KHZ, Aradu.71U9H, Aradu.7433T, Aradu.75IX3, Aradu.75PUH, Aradu.780AB,
Aradu.790V9, Aradu.79P98, Aradu.7B85V, Aradu.7H1SC, Aradu.7H4PH, Aradu.7I46P, Aradu.7JR4N, Aradu.7P8BC, Aradu.7QC7G, Aradu.7SJ8W, Aradu.7V00N, Aradu.7W9KJ, Aradu.8007J, Aradu.81T9C, Aradu.83WZN, Aradu.86EG6, Aradu.87ANX, Aradu.87GA3, Aradu.8922Y, Aradu.8A11A, Aradu.8LS6S, Aradu.8LV0D, Aradu.8M02Z, Aradu.8N47M, Aradu.8V13E,
Aradu.8XH8T, Aradu.8Y3LK, Aradu.8Z0DT, Aradu.902BX, Aradu.90KXK, Aradu.90NM3, Aradu.916CV, Aradu.920XA, Aradu.94A7W, Aradu.94T7Q, Aradu.98LW2, Aradu.98QDW, Aradu.99AQ5, Aradu.9A2T0, Aradu.9A7L4, Aradu.9EZ2R, Aradu.9F1L9, Aradu.9H7UC, Aradu.9JQ04, Aradu.9KW9X, Aradu.9M8EF, Aradu.9RK40, Aradu.9Z0RX, Aradu.A058G, Aradu.A16BS,
Aradu.A2F1I, Aradu.A2GGT, Aradu.A3BC8, Aradu.A3F42, Aradu.A4RJF, Aradu.A5KPD, Aradu.A5RQ1, Aradu.A7BCC, Aradu.A7GM3, Aradu.A8KIV, Aradu.A92BZ, Aradu.A9N5F, Aradu.AD0UP, Aradu.AF9K6, Aradu.AG70H, Aradu.AIF82, Aradu.AK2Z5, Aradu.AMI7N, Aradu.AP3A5, Aradu.ARY9F, Aradu.AT4F1, Aradu.ATW77, Aradu.AZ96U, Aradu.B039Q, Aradu.B0DQA,
Aradu.B1RW3, Aradu.B27XH, Aradu.B2ECK, Aradu.B37KY, Aradu.B4EL8, Aradu.B6UN0, Aradu.B78C7, Aradu.BES66, Aradu.BFS6F, Aradu.BK8YY, Aradu.BL1S9, Aradu.BN4MX, Aradu.BP50D, Aradu.BP7VP, Aradu.BSD62, Aradu.BT0KU, Aradu.BUY04, Aradu.BV7FJ, Aradu.BWM82, Aradu.BZ27F, Aradu.C3FIF, Aradu.C3N87, Aradu.C5RF6, Aradu.C6D4N, Aradu.C70ST,
Aradu.C7X7Y, Aradu.C9H0X, Aradu.C9WV0, Aradu.CA14N, Aradu.CA1EG, Aradu.CF5UA, Aradu.CI8GN, Aradu.CM8HC, Aradu.CN3KR, Aradu.CXF8V, Aradu.D039U, Aradu.D04NJ, Aradu.D0NAW, Aradu.D2VEF, Aradu.D5AUT, Aradu.D5B5P, Aradu.D6ANH, Aradu.D8BS6, Aradu.D8CWI, Aradu.D8WXX, Aradu.D9BGT, Aradu.D9ISK, Aradu.DB2L3, Aradu.DBJ1I, Aradu.DC55P,
Aradu.DFG4H, Aradu.DK67P, Aradu.DMI6F, Aradu.DQ5Z9, Aradu.DS8WF, Aradu.DUE28, Aradu.DUR94, Aradu.DZ2GN, Aradu.DZR3W, Aradu.E1M5Z, Aradu.E1NAR, Aradu.E2CMU, Aradu.E33FJ, Aradu.E3A56, Aradu.E3BM6, Aradu.E4PH8, Aradu.E5B2R, Aradu.E6YUV, Aradu.E7055, Aradu.E9XPD, Aradu.EA5QY, Aradu.EC244, Aradu.ED1XY, Aradu.ER2FJ, Aradu.ETS05,
Aradu.EYP74, Aradu.F0X60, Aradu.F1B2T, Aradu.F1FNP, Aradu.F2QXB, Aradu.F2R8P, Aradu.F2ZMT, Aradu.F5TUU, Aradu.F99EG, Aradu.F9SP6, Aradu.FEZ66, Aradu.FI298, Aradu.FMR9S, Aradu.FRK6S, Aradu.FRW8A, Aradu.FSI5B, Aradu.FVA73, Aradu.FW8RU, Aradu.FZ3I8, Aradu.G1M8H, Aradu.G713T, Aradu.G8T76, Aradu.GA95S, Aradu.GDA41, Aradu.GL7L0,
Aradu.GQD5X, Aradu.GS806, Aradu.H2RVW, Aradu.H31A8, Aradu.H3LPD, Aradu.H9ZSN, Aradu.HF9XD, Aradu.HGM1X, Aradu.HH067, Aradu.HJ6LT, Aradu.HJI9Q, Aradu.HMU6L, Aradu.HT0U1, Aradu.HTR0R, Aradu.HVG4L, Aradu.HVW3A, Aradu.HW3QJ, Aradu.HWT05, Aradu.HX0KC, Aradu.I08Z6, Aradu.I1533, Aradu.I1SW1, Aradu.I2MSY, Aradu.I3NDS, Aradu.I4L9J,
Aradu.I5R55, Aradu.I610X, Aradu.I6169, Aradu.I6K6Y, Aradu.I722Z, Aradu.I83YD, Aradu.I8R5I, Aradu.I9K2A, Aradu.IA52W, Aradu.IBY74, Aradu.IC2R8, Aradu.IDU2U, Aradu.II5I9, Aradu.IIB0P, Aradu.ILV6M, Aradu.IM5C6, Aradu.IME0P, Aradu.IMH3N, Aradu.IRD09, Aradu.IT29W, Aradu.IZ0CE, Aradu.J1G4Q, Aradu.J1P2T, Aradu.J21EA, Aradu.J2BV7,
Aradu.J36YA, Aradu.J4IUU, Aradu.J4K92, Aradu.J5980, Aradu.J5LJF, Aradu.J7QMY, Aradu.J8XFK, Aradu.JA4I5, Aradu.JDP66, Aradu.JG0ME, Aradu.JK93I, Aradu.JMX17, Aradu.JQG3M, Aradu.JRH9X, Aradu.JTA11, Aradu.JV73Y, Aradu.JV8RS, Aradu.K17EL, Aradu.K2Q8R, Aradu.K4NTV, Aradu.K5CZR, Aradu.K73MN, Aradu.K9UV7, Aradu.KA7UV, Aradu.KD75T,
Aradu.KHH68, Aradu.KJ4N7, Aradu.KJ7MW, Aradu.KL6Y0, Aradu.KL8FZ, Aradu.KM2RW, Aradu.KM6IR, Aradu.KNX76, Aradu.KQC8C, Aradu.KRA3S, Aradu.KT0CJ, Aradu.KYD7Z, Aradu.KYQ8M, Aradu.KZ4HC, Aradu.KZ6FY, Aradu.L0GI8, Aradu.L0ZIY, Aradu.L1FL0, Aradu.L2AF6, Aradu.L2QMC, Aradu.L3FXW, Aradu.L3ISZ, Aradu.L444P, Aradu.L5P09, Aradu.L6Y86,
Aradu.L839P, Aradu.L8CA4, Aradu.L8SVN, Aradu.L9R8I, Aradu.LAC79, Aradu.LAI2T, Aradu.LBU25, Aradu.LCC7T, Aradu.LEC7E, Aradu.LH7N1, Aradu.LJT36, Aradu.LP9E6, Aradu.LSE2Y, Aradu.LT3E8, Aradu.LX7AK, Aradu.M1GLN, Aradu.M1GZN, Aradu.M1RQT, Aradu.M1U5G, Aradu.M40UP, Aradu.M4LL6, Aradu.M8S2L, Aradu.MA8JD, Aradu.MGI6J, Aradu.MH9NW,
Aradu.MJW1C, Aradu.MK81W, Aradu.MMU59, Aradu.MTE62, Aradu.MVT4J, Aradu.MW1NF, Aradu.N0IRN, Aradu.N48BB, Aradu.N728N, Aradu.N89H5, Aradu.N8SDN, Aradu.N9ACK, Aradu.N9YSB, Aradu.NA077, Aradu.NBT3I, Aradu.NE5BN, Aradu.NHH15, Aradu.NI3KM, Aradu.NJ6Z2, Aradu.NMZ3U, Aradu.NP2GT, Aradu.NS576, Aradu.NSW78, Aradu.NT5AR, Aradu.P1A1F,
Aradu.P1BBN, Aradu.P28BU, Aradu.P4PR7, Aradu.P4VGW, Aradu.P8SU9, Aradu.PC9R9, Aradu.PCS1H, Aradu.PD29K, Aradu.PEG2Q, Aradu.PI9QC, Aradu.PIS3G, Aradu.PK4JR, Aradu.PLR7V, Aradu.PQ485, Aradu.PWV09, Aradu.PY062, Aradu.PYL30, Aradu.Q2WGT, Aradu.Q330Y, Aradu.Q3CVS, Aradu.Q4C71, Aradu.Q50YX, Aradu.Q5AP0, Aradu.Q5BFV, Aradu.Q6DP3,
Aradu.Q8TYH, Aradu.Q8UNU, Aradu.Q95MC, Aradu.Q9X1H, Aradu.QA3MD, Aradu.QC4B0, Aradu.QFD13, Aradu.QG1J7, Aradu.QKC9X, Aradu.QKP46, Aradu.QMJ1T, Aradu.QQF5Y, Aradu.QT6LK, Aradu.QVJ1Y, Aradu.QXB0J, Aradu.R0QSC, Aradu.R1EZK, Aradu.R1S51, Aradu.R1YCF, Aradu.R2B96, Aradu.R2KYB, Aradu.R2NTM, Aradu.R2VBI, Aradu.R403Z, Aradu.R4PPG,
Aradu.R4XLV, Aradu.R72MD, Aradu.R8Z9M, Aradu.R9HS1, Aradu.R9ZBJ, Aradu.RA7PE, Aradu.RB04H, Aradu.RE7RU, Aradu.RF92Q, Aradu.RFH8Y, Aradu.RHB1S, Aradu.RI7MX, Aradu.RN59F, Aradu.RPM74, Aradu.RQ464, Aradu.RQ9JK, Aradu.RQR0D, Aradu.RW9W8, Aradu.RY73H, Aradu.S0RR4, Aradu.S118M, Aradu.S1SG6, Aradu.S2I71, Aradu.S3YJN, Aradu.S4UH1,
Aradu.S4V52, Aradu.S68YF, Aradu.S9ZT8, Aradu.SC3I7, Aradu.SEG30, Aradu.SGU0V, Aradu.SML8J, Aradu.SSN7P, Aradu.SSV2N, Aradu.ST036, Aradu.STB9F, Aradu.STM8E, Aradu.SUS70, Aradu.SVI3N, Aradu.SW1CB, Aradu.SX0Q7, Aradu.SYE4G, Aradu.T04DC, Aradu.T09Z3, Aradu.T1B7N, Aradu.T1NFP, Aradu.T2FA9, Aradu.T3D4F, Aradu.T3Z68, Aradu.T59KJ,
Aradu.T631Q, Aradu.T66FJ, Aradu.T6TJ5, Aradu.T7NUG, Aradu.T9UN0, Aradu.T9YFU, Aradu.TB877, Aradu.TEF34, Aradu.TF3BS, Aradu.TF4C3, Aradu.TG6JS, Aradu.TGL7C, Aradu.TM0DS, Aradu.TS1MI, Aradu.TS5IT, Aradu.TU38H, Aradu.U012P, Aradu.U2639, Aradu.U3IZ9, Aradu.U3N78, Aradu.U53UJ, Aradu.U7SFR, Aradu.UD253, Aradu.UDJ71, Aradu.UGD4H,
Aradu.UIY3A, Aradu.UJT0Q, Aradu.UM9AF, Aradu.UMP23, Aradu.UP0S8, Aradu.UR751, Aradu.URD4R, Aradu.UV33A, Aradu.UWD0E, Aradu.UX1RD, Aradu.UX6F3, Aradu.UY551, Aradu.UZ2DQ, Aradu.UZJ83, Aradu.V1YHS, Aradu.V5DSP, Aradu.V5SB4, Aradu.V5YG1, Aradu.V5ZRQ, Aradu.V6U4I, Aradu.V71SK, Aradu.VA5QQ, Aradu.VB4H3, Aradu.VB6WV, Aradu.VE12K,
Aradu.VF73R, Aradu.VGU9S, Aradu.VH19Q, Aradu.VKF10, Aradu.VP477, Aradu.VS3UG, Aradu.VU660, Aradu.VW5I8, Aradu.VWK4W, Aradu.VXN08, Aradu.VXU17, Aradu.VZ7S5, Aradu.W0P9E, Aradu.W3M4K, Aradu.W4P5R, Aradu.W67TR, Aradu.WDP9S, Aradu.WP30A, Aradu.WX9M5, Aradu.WYK0Z, Aradu.WZ6VA, Aradu.X1IG8, Aradu.X5CSZ, Aradu.X62Q9, Aradu.X65QF,
Aradu.X6L73, Aradu.X7LCD, Aradu.X7MUP, Aradu.X7PMY, Aradu.X7XG2, Aradu.X8RD5, Aradu.XBQ2A, Aradu.XD1IH, Aradu.XFQ8L, Aradu.XFR5L, Aradu.XI9S9, Aradu.XK4Z8, Aradu.XN3IU, Aradu.XRA1G, Aradu.XW267, Aradu.XW8AZ, Aradu.Y0AR8, Aradu.Y11EH, Aradu.Y1F6Q, Aradu.Y3I8Z, Aradu.Y64WA, Aradu.Y8SPF, Aradu.YAN6P, Aradu.YAN97, Aradu.YC25B,
Aradu.YGK3H, Aradu.YK91A, Aradu.YN1Y7, Aradu.YTV6B, Aradu.YU74D, Aradu.YWC0U, Aradu.YY1SC, Aradu.YY1U3, Aradu.Z293E, Aradu.Z3QT7, Aradu.Z41UQ, Aradu.Z4EVV, Aradu.Z5B3Q, Aradu.Z5J27, Aradu.Z5Y8Q, Aradu.Z5ZY7, Aradu.Z6RV7, Aradu.Z88QI, Aradu.Z8VLV, Aradu.Z8XIW, Aradu.ZB9LK, Aradu.ZC5ID, Aradu.ZC7YH, Aradu.ZD9KZ, Aradu.ZH6RA,
Aradu.ZI52D, Aradu.ZM6PA, Aradu.ZQT6A, Aradu.ZU0KH, Aradu.ZX248, Aradu.ZX8WQ, Aradu.ZY91A
